Protein modification > methylation > type-II arginine N-methyltransferase (PRMT7)
Lotus japonicus, MapMan bin assignment (PLAZA 5.0)

Identifier: 18.10.3
Parent bin: Protein modification > methylation

Genes assigned to this bin (1):
- Lj4g0012374
